Sec pathway in Nitrospira defluvii

Genome GCA_000196815.1 (Other_Bacteria); 7 of 9 orthologous groups present.

- SecA, Preprotein translocase subunit SecA (COG0653): NIDE0623 (CBK40395.1, 901 aa), NIDE2722 (CBK42428.1, 638 aa)
- SecE, Preprotein translocase subunit SecE (COG0690): NIDE1298 (CBK41048.1, 64 aa)
- SecG, Protein translocase subunit SecG (COG1314): NIDE1104 (CBK40863.1, 117 aa)
- SecY, Preprotein translocase subunit SecY (COG0201): NIDE1331 (CBK41081.1, 437 aa)
- Srp, Signal recognition particle GTPase Srp/Ffh (COG0541): NIDE3074 (CBK42770.1, 449 aa)
- FtsY, Signal recognition particle GTPase FtsY (COG0552): NIDE4087 (CBK43756.1, 304 aa)
- YidC, Membrane protein insertase Oxa1/YidC/SpoIIIJ (COG0706): NIDE0360 (CBK40139.1, 580 aa)
Not found in this genome: SecB (COG1952), Oxa1 (COG1422)
